A KEGG organism pathway
Organism: Haliotis rubra (blacklip abalone) (Eukaryotes > Animals > other Protostomes > Mollusks)
The steps and any description are KEGG's general ones. This genome's genes are matched to them by orthology.

Genes:
* 124281808: single-stranded DNA-binding protein, mitochondrial-like isoform X1 [K03111]
* 124276094: uncharacterized protein LOC124276094 isoform X1 [K03469; EC 3.1.26.4]
* 124257716: ribonuclease H1-like [K03469; EC 3.1.26.4]
* 124277642: LOW QUALITY PROTEIN: replication protein A 70 kDa DNA-binding subunit-like [K07466]
* 124281426: proliferating cell nuclear antigen-like [K04802]
* 124283031: LOW QUALITY PROTEIN: DNA replication ATP-dependent helicase/nuclease DNA2-like [K10742; EC 5.6.2.3, 3.1.-.-]
* 124262701: flap endonuclease 1-like [K04799; EC 3.1.-.-]
* 124277993: LOW QUALITY PROTEIN: DNA ligase 1-like [K10747; EC 6.5.1.1, 6.5.1.6, 6.5.1.7]
* 124259897: LOW QUALITY PROTEIN: DNA polymerase alpha catalytic subunit-like [K02320; EC 2.7.7.7]
* 124289885: DNA polymerase alpha subunit B-like [K02321]
* 124282896: DNA primase small subunit-like [K02684; EC 2.7.7.102]
* 124264751: DNA primase large subunit-like [K02685]
* 124254961: DNA primase large subunit-like [K02685]
* 124272936: LOW QUALITY PROTEIN: DNA primase large subunit-like [K02685]
* 124270372: LOW QUALITY PROTEIN: DNA polymerase delta catalytic subunit-like [K02327; EC 2.7.7.7]
* 124264070: DNA polymerase delta subunit 2-like [K02328]
* 124273265: LOW QUALITY PROTEIN: DNA polymerase delta subunit 3-like [K03504]
* 124280860: DNA polymerase delta subunit 4-like [K03505]
* 124253513: LOW QUALITY PROTEIN: DNA polymerase epsilon catalytic subunit A-like [K02324; EC 2.7.7.7]
* 124283719: DNA polymerase epsilon subunit 2-like isoform X1 [K02325; EC 2.7.7.7]
* 124278838: DNA polymerase epsilon subunit 3-like [K02326; EC 2.7.7.7]
* 124253682: DNA polymerase epsilon subunit 4-like [K03506; EC 2.7.7.7]
* 124254683: LOW QUALITY PROTEIN: DNA replication licensing factor mcm2-like [K02540; EC 5.6.2.3]
* 124282581: LOW QUALITY PROTEIN: zygotic DNA replication licensing factor mcm3-like [K02541; EC 5.6.2.3]
* 124288778: LOW QUALITY PROTEIN: DNA replication licensing factor mcm4-A-like [K02212; EC 5.6.2.3]
* 124280055: LOW QUALITY PROTEIN: DNA replication licensing factor mcm5-like [K02209; EC 5.6.2.3]
* 124278590: LOW QUALITY PROTEIN: zygotic DNA replication licensing factor mcm6-like [K02542; EC 5.6.2.3]
* 124269781: LOW QUALITY PROTEIN: DNA replication licensing factor mcm7-like [K02210; EC 5.6.2.3]
* 124285931: LOW QUALITY PROTEIN: replication protein A 32 kDa subunit-like [K10739]
* 124253485: replication protein A 14 kDa subunit-like [K10740]
* 124258948: LOW QUALITY PROTEIN: replication factor C subunit 1-like [K10754]
* 124258986: LOW QUALITY PROTEIN: replication factor C subunit 1-like [K10754]
* 124277300: replication factor C subunit 4-like [K10755]
* 124254004: LOW QUALITY PROTEIN: replication factor C subunit 2-like [K10755]
* 124266719: replication factor C subunit 5-like [K10756]
* 124270290: replication factor C subunit 5-like [K10756]
* 124292015: ribonuclease H2 subunit A-like [K10743; EC 3.1.26.4]
* 124277288: ribonuclease H2 subunit B-like [K10744]
* 124289701: ribonuclease H2 subunit C-like [K10745]

This pathway is DNA replication - Haliotis rubra (blacklip abalone).
KEGG pathway hrj03030
Class: Genetic Information Processing > Replication and repair

A complex network of interacting proteins and enzymes is required for DNA replication. Generally, DNA replication follows a multistep enzymatic pathway. At the DNA replication fork, a DNA helicase (DnaB or MCM complex) precedes the DNA synthetic machinery and unwinds the duplex parental DNA in cooperation with the SSB or RPA. On the leading strand, replication occurs continuously in a 5 to 3 direction, whereas on the lagging strand, DNA replication occurs discontinuously by synthesis and joining of short Okazaki fragments. In prokaryotes, the leading strand replication apparatus consists of a DNA polymerase (pol III core), a sliding clamp (beta), and a clamp loader (gamma delta complex). The DNA primase (DnaG) is needed to form RNA primers. Normally, during replication of the lagging-strand DNA template, an RNA primer is removed either by an RNase H or by the 5 to 3 exonuclease activity of DNA pol I, and the DNA ligase joins the Okazaki fragments. In eukaryotes, three DNA polymerases (alpha, delta, and epsilon) have been identified. DNA primase forms a permanent complex with DNA polymerase alpha. PCNA and RFC function as a clamp and a clamp loader. FEN 1 and RNase H1 remove the RNA from the Okazaki fragments and DNA ligase I joins the DNA.
